Nitrate reduction in Linum usitatissimum

Organism: Linum usitatissimum. PlantSEED functional roles with their genes and reactions; genes were assigned by protein similarity to curated Arabidopsis enzymes.

Nitrate reductase [NADH] (EC 1.7.1.1)
  genes: Lus10027270, Lus10038977, Lus10031005, Lus10035402
  NADH + 2 H+ + Nitrate => H2O + NAD + Nitrite
Ferredoxin--nitrite reductase (EC 1.7.7.1)
  genes: Lus10019856, Lus10014059
  2 H2O + NH3 + 6 Oxidized-ferredoxins <=> 7 H+ + Nitrite + 6 Reduced-ferredoxins

Class: Other

MetaCyc pathways covered: nitrate reduction II (assimilatory)